Organism: Castanea mollissima
Source: PlantRegMap (part 3 of 24)

Genes with the motif in their promoter, continued:
g1797, g18941, g17807, g38329, g54628, g71637, maker-scaffold07276-snap-gene-0.6, g26616, g63786, maker-scaffold00595-augustus-gene-1.11, maker-scaffold09337-augustus-gene-0.5, g22833, maker-scaffold15955-augustus-gene-0.4, g53575, g44460, maker-scaffold00594-augustus-gene-0.40, g35179, g64232, augustus_masked-scaffold10329-abinit-gene-0.2, g26838, snap_masked-scaffold15644-abinit-gene-0.3, maker-scaffold03138-snap-gene-0.16, g31756, maker-scaffold16895-snap-gene-0.4, g62815,
maker-scaffold00873-snap-gene-0.38, maker-scaffold04463-augustus-gene-0.5, g54884, g35837, g13262, augustus_masked-scaffold01880-abinit-gene-0.5, g48377, g25569, g1037, g52780, g58412, g71949, g41321, g17258, g55536, maker-scaffold00758-snap-gene-0.40, augustus_masked-scaffold12212-abinit-gene-0.1, g54005, maker-scaffold01165-snap-gene-0.37, augustus_masked-scaffold03716-abinit-gene-0.10, g50068, g16169, maker-scaffold01982-augustus-gene-0.21, augustus_masked-scaffold07673-abinit-gene-0.2, g41364,
g42975, g13706, snap_masked-scaffold10098-abinit-gene-0.4, g12211, g71016, maker-scaffold00501-snap-gene-0.45, g38384, g22311, g67467, maker-scaffold00145-augustus-gene-0.27, g38742, augustus_masked-scaffold00327-abinit-gene-0.11, maker-scaffold08837-augustus-gene-0.11, augustus_masked-scaffold01161-abinit-gene-0.0, g52904, g34944, g59542, maker-scaffold00635-augustus-gene-0.17, g20476, g33751, g57454, augustus_masked-scaffold02562-abinit-gene-0.2, g3718, g9461, maker-scaffold03145-snap-gene-0.19,
g21964, g72938, augustus_masked-scaffold21587-abinit-gene-0.0, g67411, g43138, g38259, g42854, g34008, augustus_masked-scaffold02345-abinit-gene-0.2, g7974, maker-scaffold12567-snap-gene-0.5, g25239, maker-scaffold02908-augustus-gene-0.23, maker-scaffold01412-snap-gene-0.13, g39997, g46109, maker-scaffold02210-snap-gene-0.27, g26394, g15338, g58866, g77894, maker-scaffold21366-snap-gene-0.6, g53389, maker-scaffold00794-snap-gene-0.41, g52347,
g28998, augustus_masked-scaffold01894-abinit-gene-0.0, g56520, g64331, maker-scaffold12119-augustus-gene-0.4, g36097, g74381, g56929, g11762, g40422, g11409, maker-scaffold01791-snap-gene-0.36, snap_masked-scaffold14370-abinit-gene-0.4, g11201, maker-scaffold00530-augustus-gene-0.31, g28604, g33475, g9739, maker-scaffold06726-snap-gene-0.13, g45367, g53272, maker-scaffold00964-augustus-gene-0.36, g60993, g21419, g21242,
g40268, g58474, g26513, g14947, g39161, g44749, g79, maker-scaffold00311-snap-gene-1.16, g26988, augustus_masked-scaffold07954-abinit-gene-0.5, maker-scaffold02230-augustus-gene-0.21, maker-scaffold01891-augustus-gene-0.25, g33314, maker-scaffold01252-augustus-gene-0.42, maker-scaffold12542-snap-gene-0.8, g12522, g4408, g25086, augustus_masked-scaffold14399-abinit-gene-0.1, g50228, maker-scaffold01400-snap-gene-0.26, g25870, augustus_masked-scaffold06416-abinit-gene-0.3, g19864, g26269,
maker-scaffold00361-augustus-gene-0.20, maker-scaffold03581-augustus-gene-0.15, g25954, maker-scaffold00999-augustus-gene-0.28, augustus_masked-scaffold02054-abinit-gene-0.9, g11741, g11551, maker-scaffold09596-augustus-gene-0.16, maker-scaffold02595-augustus-gene-0.25, g42018, maker-scaffold05789-snap-gene-0.17, maker-scaffold10617-snap-gene-0.8, maker-scaffold29818-augustus-gene-0.2, maker-scaffold09820-augustus-gene-0.10, maker-scaffold00792-augustus-gene-0.30, g4287, g27497, g47598, g61563, maker-scaffold01247-augustus-gene-0.39, augustus_masked-scaffold16030-abinit-gene-0.0, augustus_masked-scaffold12265-abinit-gene-0.1, g68648, g54895, g48649,
g56656, augustus_masked-scaffold02611-abinit-gene-0.0, augustus_masked-scaffold13160-abinit-gene-0.0, maker-scaffold06293-augustus-gene-0.10, g20315, g60830, g39836, maker-scaffold03968-snap-gene-0.17, g60359, g76637, maker-scaffold05749-snap-gene-0.12, g64974, g48515, g39431, g9171, augustus_masked-scaffold02550-abinit-gene-0.7, maker-scaffold02172-snap-gene-0.36, g51210, maker-scaffold06062-augustus-gene-0.7, g63497, g30773, g12281, augustus_masked-scaffold08534-abinit-gene-0.2, g39399, maker-scaffold13885-snap-gene-0.3,
maker-scaffold07841-snap-gene-0.7, g54687, maker-scaffold14745-augustus-gene-0.7, maker-scaffold00610-snap-gene-0.40, g14825, g48607, maker-scaffold02301-augustus-gene-0.34, g45411, g55730, maker-scaffold01209-snap-gene-0.38, g32580, g42844, augustus_masked-scaffold03613-abinit-gene-0.5, g17077, g31621, g69760, maker-scaffold21031-augustus-gene-0.2, snap_masked-scaffold00292-abinit-gene-0.17, g59256, snap_masked-scaffold30148-abinit-gene-0.2, maker-scaffold06302-augustus-gene-0.12, maker-scaffold05639-augustus-gene-0.8, g61236, maker-scaffold01180-augustus-gene-0.28, augustus_masked-scaffold01317-abinit-gene-0.10,
augustus_masked-scaffold31758-abinit-gene-0.0, augustus_masked-scaffold00742-abinit-gene-0.18, g17938, g6460, maker-scaffold12283-augustus-gene-0.4, g43290, maker-scaffold13189-snap-gene-0.4, augustus_masked-scaffold00297-abinit-gene-0.3, g46656, augustus_masked-scaffold00036-abinit-gene-0.0, maker-scaffold04072-augustus-gene-0.14, g55508, maker-scaffold09356-snap-gene-0.11, g6178, g65028, maker-scaffold20962-snap-gene-0.4, maker-scaffold00352-snap-gene-1.27, g6105, g41188, g5848, g44403, g26758, maker-scaffold08406-augustus-gene-0.12, g58, g28356,
g27590, g23740, g16619, g79047, g71951, maker-scaffold06100-snap-gene-0.16, g61142, augustus_masked-scaffold01359-abinit-gene-0.6, augustus_masked-scaffold17412-abinit-gene-0.0, g1879, maker-scaffold03025-augustus-gene-0.16, maker-scaffold12552-snap-gene-0.4, maker-scaffold00114-snap-gene-1.23, g2990, g5837, g43214, g40675, maker-scaffold00738-snap-gene-0.33, g21648, g36303, g1464, g66073, g14352, snap_masked-scaffold10156-abinit-gene-0.7, augustus_masked-scaffold03858-abinit-gene-0.3,
g14077, g11854, g57445, g65094, maker-scaffold04002-snap-gene-0.22, g47189, g26410, g24205, augustus_masked-scaffold01968-abinit-gene-0.4, g57164, g21253, maker-scaffold08143-snap-gene-0.16, maker-scaffold20856-augustus-gene-0.2, g4551, g31680, g15238, g11860, g42618, augustus_masked-scaffold13611-abinit-gene-0.0, g65494, maker-scaffold06503-snap-gene-0.17, snap_masked-scaffold04842-abinit-gene-0.6, g41410, g68078, g51661,
maker-scaffold00467-snap-gene-0.37, g31940, maker-scaffold01885-snap-gene-0.43, g52245, g16154, g53909, g54342, g54052, maker-scaffold00639-augustus-gene-0.45, g2421, g45964, g59094, g47476, augustus_masked-scaffold24707-abinit-gene-0.0, g68537, g19954, g49276, maker-scaffold19847-snap-gene-0.6, g66278, augustus_masked-scaffold00500-abinit-gene-0.5, g24297, maker-scaffold01606-augustus-gene-0.28, maker-scaffold10456-snap-gene-0.13, g22896, maker-scaffold03582-augustus-gene-0.14,
g28655, g5520, g37618, g4107, g68805, g37494, maker-scaffold08544-augustus-gene-0.10, augustus_masked-scaffold07698-abinit-gene-0.0, snap_masked-scaffold19293-abinit-gene-0.1, g69883, g9248, maker-scaffold05159-augustus-gene-0.20, g19323, maker-scaffold20924-snap-gene-0.3, g10404, g48429, g28553, g58773, maker-scaffold03730-augustus-gene-0.11, g41466, maker-scaffold01594-augustus-gene-0.21, g11802, g12621, g1136, g14895,
g69973, g2113, augustus_masked-scaffold23202-abinit-gene-0.0, maker-scaffold38807-augustus-gene-0.2, g14629, maker-scaffold03102-snap-gene-0.20, g76431, g51886, maker-scaffold01250-augustus-gene-0.31, g26899, augustus_masked-scaffold11972-abinit-gene-0.1, g70252, maker-scaffold02959-snap-gene-0.19, maker-scaffold24474-snap-gene-0.3, g6643, maker-scaffold00149-augustus-gene-1.33, g38015, maker-scaffold07625-augustus-gene-0.8, maker-scaffold24755-augustus-gene-0.4, g19527, g49130, maker-scaffold04153-snap-gene-0.15, g23427, maker-scaffold08547-snap-gene-0.11, g71584,
g15775, g25158, g2199, g79478, g10323, g34628, maker-scaffold05361-augustus-gene-0.17, g19806, maker-scaffold09864-augustus-gene-0.6, g13239, g11528, g23463, maker-scaffold03329-snap-gene-0.18, g54295, g22085, maker-scaffold00414-snap-gene-1.18, g28826, g41751, maker-scaffold00133-snap-gene-0.41, g66266, g30609, maker-scaffold11923-snap-gene-0.7, g54726, snap_masked-scaffold13569-abinit-gene-0.3, maker-scaffold00534-augustus-gene-0.32,
g58601, g31876, maker-scaffold00016-snap-gene-1.31, maker-scaffold00523-augustus-gene-0.25, g25845, g34960, g65748, maker-scaffold05758-augustus-gene-0.14, g7759, g44718, g26052, maker-scaffold01882-snap-gene-0.45, maker-scaffold05419-snap-gene-0.10, maker-scaffold01453-snap-gene-0.32, maker-scaffold15323-augustus-gene-0.3, maker-scaffold01178-snap-gene-0.44, g9593, g32769, maker-scaffold01849-augustus-gene-0.28, maker-scaffold26919-snap-gene-0.3, maker-scaffold00414-snap-gene-1.21, g48383, maker-scaffold00050-snap-gene-0.38, g36006, augustus_masked-scaffold00657-abinit-gene-0.12,
augustus_masked-scaffold09975-abinit-gene-0.3, augustus_masked-scaffold02688-abinit-gene-0.7, augustus_masked-scaffold01593-abinit-gene-0.5, g5163, g50267, g23368, g68045, g80205, g15595, maker-scaffold09506-snap-gene-0.14, g51133, g29526, maker-scaffold01233-augustus-gene-0.27, maker-scaffold00678-augustus-gene-0.21, g15969, maker-scaffold03381-augustus-gene-0.21, g52502, g5341, g58408, g13594, maker-scaffold02002-snap-gene-0.37, g35519, g9148, snap_masked-scaffold06717-abinit-gene-0.5, snap_masked-scaffold09034-abinit-gene-0.2,
g39549, g1008, g43902, g14758, g14247, g59958, maker-scaffold14783-augustus-gene-0.3, maker-scaffold00298-augustus-gene-1.15, augustus_masked-scaffold03663-abinit-gene-0.0, g73822, g64893, g75720, g14814, g48161, g6086, g39985, g45624, g44471, g75543, g15634, g67737, g4944, g45369, augustus_masked-scaffold03750-abinit-gene-0.6, g24286,
g42175, g64391, g2076, g25825, g32552, g24086, g66349, g47517, maker-scaffold11642-snap-gene-0.7, g75029, g76266, g6810, maker-scaffold16551-augustus-gene-0.3, augustus_masked-scaffold00633-abinit-gene-0.1, augustus_masked-scaffold03933-abinit-gene-0.5, g41769, maker-scaffold11777-augustus-gene-0.6, augustus_masked-scaffold02118-abinit-gene-0.1, maker-scaffold06012-snap-gene-0.16, g47903, augustus_masked-scaffold05750-abinit-gene-0.6, g56277, g37152, g23975, maker-scaffold07346-snap-gene-0.18,
g36578, maker-scaffold05715-snap-gene-0.8, g46177, g46724, maker-scaffold12151-augustus-gene-0.2, maker-scaffold18723-augustus-gene-0.2, g47638, g66743, maker-scaffold03480-snap-gene-0.20, g2864, g56438, g41916, g25832, g26506, maker-scaffold09613-snap-gene-0.7, snap_masked-scaffold02193-abinit-gene-0.14, g1739, maker-scaffold05022-snap-gene-0.13, g51572, maker-scaffold02673-augustus-gene-0.24, augustus_masked-scaffold07743-abinit-gene-0.3, augustus_masked-scaffold00472-abinit-gene-1.3, g59105, g59981, g4242,
g44206, g28386, snap_masked-scaffold06513-abinit-gene-0.13, augustus_masked-scaffold02467-abinit-gene-0.3, maker-scaffold04695-augustus-gene-0.15, g35781, g34947, g49660, maker-scaffold06828-snap-gene-0.7, augustus_masked-scaffold07647-abinit-gene-0.1, g24453, augustus_masked-scaffold10845-abinit-gene-0.0, augustus_masked-scaffold16820-abinit-gene-0.0, g48891, g2630, g53528, g47851, g59458, g10351, augustus_masked-scaffold02886-abinit-gene-0.6, maker-scaffold11798-snap-gene-0.8, g47056, g48543, augustus_masked-scaffold00739-abinit-gene-0.20, g31661,
augustus_masked-scaffold14241-abinit-gene-0.1, g53179, augustus_masked-scaffold00406-abinit-gene-1.5, g50635, augustus_masked-scaffold02694-abinit-gene-0.6, augustus_masked-scaffold05145-abinit-gene-0.5, g57391, maker-scaffold10700-augustus-gene-0.4, g307, g69595, g28756, g52417, g21910, g5971, g51502, g45519, g20468, maker-scaffold04593-augustus-gene-0.16, augustus_masked-scaffold15319-abinit-gene-0.0, g40685, g14045, snap_masked-scaffold22235-abinit-gene-0.4, maker-scaffold01573-snap-gene-0.46, maker-scaffold35367-augustus-gene-0.2, g72377,
g46689, g15148, maker-scaffold16215-snap-gene-0.2, augustus_masked-scaffold03563-abinit-gene-0.0, g40882, g53299, g27022, g11110, g8795, g26189, g10509, maker-scaffold05392-snap-gene-0.14, g50118, maker-scaffold00255-augustus-gene-0.38, g25528, maker-scaffold00003-augustus-gene-3.12, augustus_masked-scaffold17350-abinit-gene-0.0, g33255, maker-scaffold23187-augustus-gene-0.2, g35098, g67330, maker-scaffold10580-augustus-gene-0.8, g17601, maker-scaffold02225-snap-gene-0.29, g1129,
g69070, snap_masked-scaffold12763-abinit-gene-0.2, g42468, augustus_masked-scaffold33988-abinit-gene-0.0, g66720, g44229, g44972, g50602, g33268, maker-scaffold02688-snap-gene-0.29, augustus_masked-scaffold16980-abinit-gene-0.1, augustus_masked-scaffold00813-abinit-gene-0.13, g64438, g31468, snap_masked-scaffold03506-abinit-gene-0.8, g30712, maker-scaffold00354-augustus-gene-1.12, g61135, g30256, maker-scaffold07244-augustus-gene-0.7, g41597, maker-scaffold03526-augustus-gene-0.20, g33652, augustus_masked-scaffold04962-abinit-gene-0.4, augustus_masked-scaffold00696-abinit-gene-0.11,
g50572, g23250, snap_masked-scaffold01752-abinit-gene-0.19, g62765, maker-scaffold05820-snap-gene-0.17, g64984, maker-scaffold10257-snap-gene-0.7, g28338, g33837, g2529, g72905, snap_masked-scaffold01692-abinit-gene-0.18, g46803, maker-scaffold13004-snap-gene-0.4, g52549, maker-scaffold00084-augustus-gene-1.42, g15861, g63881, maker-scaffold01276-augustus-gene-0.33, g38811, maker-scaffold12305-snap-gene-0.9, g28546, g39188, g31622, g28851,
snap_masked-scaffold03439-abinit-gene-0.6, maker-scaffold18884-snap-gene-0.3, maker-scaffold11872-augustus-gene-0.6, g37847, g71983, g65070, maker-scaffold06903-augustus-gene-0.8, g17327, maker-scaffold04233-snap-gene-0.20, maker-scaffold13297-augustus-gene-0.6, maker-scaffold04699-snap-gene-0.13, g10079, g18587, g63938, g35380, maker-scaffold04471-augustus-gene-0.9, g10850, maker-scaffold02503-snap-gene-0.15, maker-scaffold01180-augustus-gene-0.32, augustus_masked-scaffold01291-abinit-gene-0.9, augustus_masked-scaffold01451-abinit-gene-0.1, augustus_masked-scaffold04317-abinit-gene-0.1, g34449, g22627, g35099,
g11883, g32019, g40636, g16941, augustus_masked-scaffold16871-abinit-gene-0.0, g31491, g36107, maker-scaffold03471-augustus-gene-0.15, g31828, g77741, g61101, augustus_masked-scaffold16633-abinit-gene-0.3, g54094, g2259, g16360, maker-scaffold07790-snap-gene-0.15, g40156, g36004, g23866, augustus_masked-scaffold11839-abinit-gene-0.0, g79938, g27965, maker-scaffold00771-snap-gene-0.35, g3976, g9611,
g40889, g68517, maker-scaffold00506-snap-gene-0.29, g73120, maker-scaffold02463-augustus-gene-0.31, maker-scaffold00206-augustus-gene-0.44, maker-scaffold01187-augustus-gene-0.28, g20792, g37183, maker-scaffold07186-augustus-gene-0.11, g62684, g64359, maker-scaffold20626-snap-gene-0.4, g3396, augustus_masked-scaffold02110-abinit-gene-0.1, g79492, g74756, maker-scaffold11668-augustus-gene-0.7, augustus_masked-scaffold06704-abinit-gene-0.4, g50239, maker-scaffold04925-snap-gene-0.21, g26522, maker-scaffold03961-augustus-gene-0.20, g4170, g71730,
maker-scaffold11196-augustus-gene-0.7, augustus_masked-scaffold07785-abinit-gene-0.7, maker-scaffold15693-augustus-gene-0.4, maker-scaffold04154-snap-gene-0.20, g4376, g72024, augustus_masked-scaffold03107-abinit-gene-0.1, augustus_masked-scaffold11912-abinit-gene-0.0, maker-scaffold01164-augustus-gene-0.29, g68697, g30481, maker-scaffold01313-augustus-gene-0.43, g23093, g13161, g53539, maker-scaffold01495-snap-gene-0.39, maker-scaffold02028-snap-gene-0.39, g16935, g69385, maker-scaffold02803-snap-gene-0.21, g8156, g53178, maker-scaffold12819-augustus-gene-0.13, g49300, g20251,
g60023, g51391, maker-scaffold01241-snap-gene-0.40, maker-scaffold05426-augustus-gene-0.8, g73651, augustus_masked-scaffold12530-abinit-gene-0.0, g64973, g47491, maker-scaffold06971-augustus-gene-0.2, g41412, g47648, g76650, g55993, g14595, maker-scaffold11998-augustus-gene-0.6, g32315, g42623, g7124, g62114, maker-scaffold04769-augustus-gene-0.18, g58914, g44019, snap_masked-scaffold14016-abinit-gene-0.2, g61662, g50063,
g47461, g72982, g45427, g11301, g34968, g52543, g15426, g44957, g73968, g46722, maker-scaffold00924-augustus-gene-0.27, g47066, g54166, augustus_masked-scaffold00070-abinit-gene-0.21, g80295, maker-scaffold01287-snap-gene-0.35, maker-scaffold10595-augustus-gene-0.9, g51162, g54411, augustus_masked-scaffold03994-abinit-gene-0.2, maker-scaffold01006-augustus-gene-0.23, g13206, g16851, g14265, snap_masked-scaffold12347-abinit-gene-0.8,
maker-scaffold20015-augustus-gene-0.4, g62436, g54727, g50189, g39353, g48177, g41767, g13484, g57696, g11684, g39756, g44143, maker-scaffold02018-snap-gene-0.14, maker-scaffold07085-augustus-gene-0.9, g64455, augustus_masked-scaffold02669-abinit-gene-0.0, maker-scaffold01632-snap-gene-0.29, g58282, g18335, g34776, g24736, maker-scaffold01363-snap-gene-0.34, g7954, g6839, g28726,
g39197, maker-scaffold06638-snap-gene-0.12, g29059, g27967, g50609, maker-scaffold13838-snap-gene-0.5, g22308, augustus_masked-scaffold00231-abinit-gene-1.6, g6316, g1528, g58292, g56214, maker-scaffold05180-augustus-gene-0.8, maker-scaffold05833-snap-gene-0.8, g14393, g74103, g45525, g22837, maker-scaffold05875-snap-gene-0.20, g29805, augustus_masked-scaffold00580-abinit-gene-1.0, g43335, g66240, g21067, g32470,
maker-scaffold02265-snap-gene-0.24, g35779, g74568, g38847, maker-scaffold09233-augustus-gene-0.11, g1784, maker-scaffold01955-augustus-gene-0.27, maker-scaffold01029-snap-gene-0.41, g18402, maker-scaffold03324-augustus-gene-0.18, g46819, g5005, g15708, g5509, maker-scaffold01286-augustus-gene-0.15, maker-scaffold02612-snap-gene-0.19, augustus_masked-scaffold00257-abinit-gene-0.3, g27180, g43085, g7333, augustus_masked-scaffold13881-abinit-gene-0.0, g18669, g555, g15623, g43158,
maker-scaffold01530-augustus-gene-0.25, g43950, g49976, g40560, g2950, g70251, g6585, g37383, g56762, maker-scaffold08536-snap-gene-0.14, maker-scaffold02332-snap-gene-0.37, g15512, g71497, snap_masked-scaffold03803-abinit-gene-0.14, maker-scaffold06900-snap-gene-0.15, maker-scaffold03857-augustus-gene-0.21, g32142, g27728, maker-scaffold01234-snap-gene-0.37, g55035, maker-scaffold04342-augustus-gene-0.14, g51079, g48536, g29305, augustus_masked-scaffold10699-abinit-gene-0.1,
g11320, g32572, maker-scaffold01074-augustus-gene-0.33, g66719, augustus_masked-scaffold04277-abinit-gene-0.1, g57998, g56245, maker-scaffold01220-snap-gene-0.26, g42721, maker-scaffold16401-snap-gene-0.6, g35620, g24347, maker-scaffold10180-snap-gene-0.8, g46946, g64011, maker-scaffold16216-augustus-gene-0.6, g25007, g55519, g32906, maker-scaffold00511-augustus-gene-0.41, augustus_masked-scaffold33006-abinit-gene-0.1, g12257, augustus_masked-scaffold04684-abinit-gene-0.0, maker-scaffold26256-snap-gene-0.3, maker-scaffold01426-augustus-gene-0.32,
g51720, maker-scaffold01173-snap-gene-0.27, g74610, g50594, maker-scaffold04129-snap-gene-0.22, g14727, g59652, g50835, maker-scaffold00277-snap-gene-0.24, g70300, g25064, augustus_masked-scaffold02728-abinit-gene-0.7, snap_masked-scaffold00536-abinit-gene-0.28, g25193, maker-scaffold14744-snap-gene-0.6, g26624, g14189, g25838, g2599, g47503, g5497, maker-scaffold00248-augustus-gene-0.29, g37804, g14180, g2999,
maker-scaffold05662-snap-gene-0.17, g6431, maker-scaffold01106-snap-gene-0.48, g45859, augustus_masked-scaffold13973-abinit-gene-0.0, g14140, g66232, maker-scaffold05515-snap-gene-0.9, g19789, g39889, maker-scaffold09864-augustus-gene-0.7, g33540, maker-scaffold00862-augustus-gene-0.47, g48294, maker-scaffold05418-augustus-gene-0.12, g39790, g19256, g42144, g25745, g46774, g63166, g13397, maker-scaffold31632-snap-gene-0.3, g6048, augustus_masked-scaffold06424-abinit-gene-0.1,
g31147, maker-scaffold12740-augustus-gene-0.6, g45652, g3249, maker-scaffold00945-augustus-gene-0.36, snap_masked-scaffold02286-abinit-gene-0.18, g10156, g35069, g32653, g69701, g58416, augustus_masked-scaffold05635-abinit-gene-0.1, maker-scaffold08638-snap-gene-0.12, g6554, g9312, maker-scaffold28008-augustus-gene-0.3, maker-scaffold27269-snap-gene-0.3, g43660, g11991, g5012, augustus_masked-scaffold06427-abinit-gene-0.6, g29898, augustus_masked-scaffold09652-abinit-gene-0.0, g48856, g42905,
maker-scaffold03463-snap-gene-0.18, g52337, maker-scaffold00470-augustus-gene-0.53, maker-scaffold02146-augustus-gene-0.24, snap_masked-scaffold01244-abinit-gene-0.25, g66812, g24516, g12991, g20811, g10478, g28330, maker-scaffold12112-augustus-gene-0.2, maker-scaffold02834-augustus-gene-0.18, snap_masked-scaffold00985-abinit-gene-0.20, g15172, g47168, augustus_masked-scaffold01922-abinit-gene-0.6, g13464, g36722, g19129, maker-scaffold11113-snap-gene-0.7, maker-scaffold12574-snap-gene-0.6, g29780, g22227, g54669,
g15840, g62841, g9907, g32279, maker-scaffold00054-augustus-gene-0.21, g2743, g19754, g57996, g22231, g8383, augustus_masked-scaffold12111-abinit-gene-0.1, g38415, g734, g20567, maker-scaffold04294-augustus-gene-0.17, g56584, g15955, augustus_masked-scaffold20703-abinit-gene-0.0, g5221, augustus_masked-scaffold08578-abinit-gene-0.2, g9440, g46436, g2972, g32840, g15306,
g10453, maker-scaffold13672-augustus-gene-0.2, g13289, maker-scaffold02333-augustus-gene-0.18, augustus_masked-scaffold01872-abinit-gene-0.2, g60126, g77423, g24810, maker-scaffold18643-augustus-gene-0.2, g74135, augustus_masked-scaffold09094-abinit-gene-0.2, maker-scaffold10671-augustus-gene-0.5, maker-scaffold05641-snap-gene-0.12, g8938, snap_masked-scaffold01893-abinit-gene-0.29, maker-scaffold03210-augustus-gene-0.20, g76653, g20040, g69742, g57557, maker-scaffold00753-augustus-gene-0.42, g3475, maker-scaffold00513-augustus-gene-0.28, maker-scaffold00059-augustus-gene-1.44, maker-scaffold06695-snap-gene-0.15,
g22322, augustus_masked-scaffold03994-abinit-gene-0.6, g11410, g9012, augustus_masked-scaffold08631-abinit-gene-0.0, g3692, maker-scaffold07292-snap-gene-0.4, g42114, maker-scaffold00327-augustus-gene-1.12, maker-scaffold01155-augustus-gene-0.29, maker-scaffold04537-snap-gene-0.20, augustus_masked-scaffold26813-abinit-gene-0.0, maker-scaffold01616-snap-gene-0.25, maker-scaffold01276-snap-gene-0.35, g66802, g2288, g78125, maker-scaffold01414-snap-gene-0.33, g76879, g36853, maker-scaffold02839-snap-gene-0.21, g192, maker-scaffold10003-augustus-gene-0.12, g59522, maker-scaffold20990-augustus-gene-0.3,
g22046, maker-scaffold00001-augustus-gene-1.54, maker-scaffold01397-augustus-gene-0.39, g27325, g44226, augustus_masked-scaffold06808-abinit-gene-0.5, g32781, maker-scaffold04894-augustus-gene-0.28, maker-scaffold13452-augustus-gene-0.5, g843, g25008, maker-scaffold07495-snap-gene-0.14, g17541, g46841, g69360, maker-scaffold06466-augustus-gene-0.15, g57808, g58607, augustus_masked-scaffold09203-abinit-gene-0.2, g48734, g3626, g65490, g12326, maker-scaffold02537-augustus-gene-0.11, maker-scaffold08654-snap-gene-0.8,
g44741, g2046, g17657, augustus_masked-scaffold07395-abinit-gene-0.3, g40418, maker-scaffold12023-snap-gene-0.12, g34562, g9561, g67525, g41521, g56686, maker-scaffold01377-augustus-gene-0.31, g27294, g48073, g65623, g5970, maker-scaffold25537-snap-gene-0.3, g61364, g55399, g18242, maker-scaffold11088-snap-gene-0.7, g54117, g32658, g5445, g65173,
g8917, g56730, augustus_masked-scaffold03196-abinit-gene-0.1, maker-scaffold07189-augustus-gene-0.10, maker-scaffold03838-augustus-gene-0.17, g1470, augustus_masked-scaffold05865-abinit-gene-0.1, g54653, g40141, g76778, g40751, g20805, g21483, snap_masked-scaffold10029-abinit-gene-0.7, g54308, g16547, g42835, g52971, g22376, g47650, maker-scaffold02135-snap-gene-0.33, g4040, snap_masked-scaffold14371-abinit-gene-0.1, maker-scaffold02059-snap-gene-0.44, snap_masked-scaffold06394-abinit-gene-0.7,
maker-scaffold08619-augustus-gene-0.11, g34422, g24974, g10602, g28242, g44506, augustus_masked-scaffold09864-abinit-gene-0.2, snap_masked-scaffold06550-abinit-gene-0.7, augustus_masked-scaffold02768-abinit-gene-0.6, g63526, maker-scaffold10351-augustus-gene-0.13, g49087, g6576, g21616, maker-scaffold28916-augustus-gene-0.2, g67115, snap_masked-scaffold05400-abinit-gene-0.14, g26943, g41961, maker-scaffold01573-snap-gene-0.44, maker-scaffold02908-augustus-gene-0.24, g17167, g43711, maker-scaffold05963-snap-gene-0.6, augustus_masked-scaffold09298-abinit-gene-0.3,
augustus_masked-scaffold13287-abinit-gene-0.1, g30182, g74435, g42865, g25270, snap_masked-scaffold02088-abinit-gene-0.32, g2800, g680, g29349, g3236, g6616, g74350, maker-scaffold00306-augustus-gene-0.16, g64463, g21627, maker-scaffold12208-augustus-gene-0.8, g23423, g18367, augustus_masked-scaffold03305-abinit-gene-0.3, maker-scaffold00994-snap-gene-0.35, g38526, g363, augustus_masked-scaffold03704-abinit-gene-0.6, g17931, g14845,
g11933, maker-scaffold04346-augustus-gene-0.32, g37785, maker-scaffold02013-augustus-gene-0.12, g19973, g59039, maker-scaffold06395-augustus-gene-0.9, g51280, g47235, maker-scaffold03757-snap-gene-0.29, maker-scaffold01719-snap-gene-0.19, g38735, g68402, g12020, augustus_masked-scaffold10009-abinit-gene-0.0, g49152, g59118, g62269, maker-scaffold05839-augustus-gene-0.16, augustus_masked-scaffold03431-abinit-gene-0.2, g8604, g35975, g45217, maker-scaffold02667-augustus-gene-0.10, maker-scaffold02113-augustus-gene-0.18,
g69731, g63655, g53235, g9366, g9845, maker-scaffold11370-augustus-gene-0.10, g7893, g8098, g14667, maker-scaffold01472-augustus-gene-0.40, maker-scaffold20800-snap-gene-0.4, g57827, augustus_masked-scaffold01296-abinit-gene-0.5, maker-scaffold20283-augustus-gene-0.2, g6806, g3294, maker-scaffold00441-snap-gene-1.21, maker-scaffold00365-snap-gene-1.17, g65768, g4693, g19043, augustus_masked-scaffold11277-abinit-gene-0.2, g21580, g2778, snap_masked-scaffold06547-abinit-gene-0.14,
augustus_masked-scaffold00068-abinit-gene-0.5, g53990, g20472, g26430, maker-scaffold01216-snap-gene-0.35, g52333, maker-scaffold09125-augustus-gene-0.12, g25885, g25357, g13528, maker-scaffold16375-augustus-gene-0.4, maker-scaffold00507-augustus-gene-0.42, g66887, g30467, g31959, maker-scaffold01424-augustus-gene-0.36, g7551, augustus_masked-scaffold06558-abinit-gene-0.1, maker-scaffold00139-augustus-gene-1.25, g40139, maker-scaffold04250-snap-gene-0.26, g53107, g12002, g11565, g1811,
augustus_masked-scaffold09996-abinit-gene-0.2, g30499, maker-scaffold00267-snap-gene-1.13, g13512, g61926, g4514, g20398, g33724, g5559, maker-scaffold15976-augustus-gene-0.4, augustus_masked-scaffold29067-abinit-gene-0.0, maker-scaffold02642-augustus-gene-0.23, maker-scaffold03662-snap-gene-0.19, maker-scaffold30238-snap-gene-0.3, maker-scaffold01190-snap-gene-0.31, maker-scaffold03223-snap-gene-0.19, augustus_masked-scaffold16921-abinit-gene-0.0, g39358, maker-scaffold01313-snap-gene-0.51, g47874, g62985, g11401, augustus_masked-scaffold00443-abinit-gene-0.4, g59046, maker-scaffold03940-augustus-gene-0.18

Regulon: maker-scaffold00227-augustus-gene-0.34 targets
